Organism: uncultured Candidatus Poseidoniales archaeon, genome GCA_000246735.1 (Thermoplasmatota); 6 of 11 orthologous groups of one pathway present.

- LeuA, Isopropylmalate synthase (COG0119; EC 2.3.3.13): MG2_0651 (EHR76239.1, 421 aa)
- LeuC, 3-isopropylmalate dehydratase large subunit (COG0065; EC 4.2.1.33): MG2_0084 (EHR75672.1, 662 aa)
- LeuD, 3-isopropylmalate dehydratase small subunit (COG0066; EC 4.2.1.33): MG2_0084 (EHR75672.1, 662 aa)
- IlvE, Branched-chain amino acid aminotransferase (COG0115; EC 2.6.1.42): MG2_0312 (EHR75900.1, 259 aa), MG2_1734 (EHR77322.1, 357 aa)
- AspB, Alanine aminotransferase (COG0436; EC 2.6.1.2): MG2_0253 (EHR75841.1, 377 aa), MG2_0748 (EHR76336.1, 381 aa), MG2_1207 (EHR76795.1, 403 aa)
- TyrB, Aromatic amino acid transferase (COG1448; EC 2.6.1.57): MG2_1356 (EHR76944.1, 212 aa), MG2_1357 (EHR76945.1, 237 aa)
Not found in this genome: IlvA (COG1171), IlvB (COG0028), IlvH (COG0440), IlvC (COG0059), IlvD (COG0129)

Pathway or system: Isoleucine, leucine, valine biosynthesis.
